One subsystem of EMBL GEMs Nocardia harenae NBRC 108248, a genome-scale metabolic model of Nocardia harenae NBRC 108248: 6 reactions and 7 genes.
The model file names no subsystems; reactions are grouped by the subsystem or pathway that their identifiers have in BiGG, VMH, KEGG or MetaCyc, so a group may be only a fragment of its pathway.

1. Lysine oxygenase, EC 1.13.12.2
   L-Lysine + O2 → CO2 + H+ + H2O + 5-Aminopentanamide  (cytosol)
   Genes: WP_067658304.1

2. APENTAMAH, EC 3.5.1.30
   H2O + 5-Aminopentanamide → 5-Aminopentanoate + Ammonia  (cytosol)
   Genes: WP_067660346.1

3. 5-aminopentanoate:2-oxoglutarate aminotransferase, EC 2.6.1.48
   2-Oxoglutarate + 5-Aminopentanoate ⇌ L-Glutamate + 5-Oxopentanoate  (cytosol)
   Genes: WP_067660577.1

4. Glutarate-semialdehyde:NAD+ oxidoreductase, EC 1.2.1.20
   H2O + Nicotinamide adenine dinucleotide + 5-Oxopentanoate → 2 H+ + Nicotinamide adenine dinucleotide - reduced + Glutarate  (cytosol)
   Genes: WP_067648074.1 or WP_067653240.1 or WP_067660574.1

5. Glutaryl-CoA synthetase, EC 6.2.1.6
   ATP + Coenzyme A + Glutarate → ADP + Phosphate + Glutaryl-CoA  (cytosol)

6. Glutaryl-CoA dehydrogenase (citosol), EC 1.3.99.7
   Flavin adenine dinucleotide oxidized + H+ + Glutaryl-CoA → Crotonoyl-CoA + CO2 + Flavin adenine dinucleotide reduced  (cytosol)
   Genes: WP_067653015.1

Genes: WP_067660346.1, WP_067660577.1, WP_067653015.1, WP_067658304.1, WP_067648074.1, WP_067653240.1, WP_067660574.1

Subsystem: Lysine metabolism